Glycerol degradation via glycerol kinase pathway in Romboutsia ilealis

Class: Polyol metabolism. Proteins placed by automatic annotation (unreviewed entries).

Sub-pathway: sn-glycerol 3-phosphate from glycerol
Step 1 of 1: glycerol kinase (EC 2.7.1.30). Genes: glpK (CRIB_695, A0A1V1I008)
  glycerol + ATP = sn-glycerol 3-phosphate + ADP + H(+) [RHEA:21644]
